Streptomycin biosynthesis - Thermobispora bispora
KEGG pathway tbi00521
Organism: Thermobispora bispora (Prokaryotes > Bacteria > Actinomycetota > Thermobispora)
Genes are placed on KEGG's reference pathway by orthology. The organism may not use every step.
Class: Metabolism > Biosynthesis of other secondary metabolites

[Reactions]
  dTDP-glucose => dTDP-4-oxo-6-deoxy-D-glucose. dTDP-glucose <=> dTDP-4-oxo-6-deoxy-D-glucose + H2O (R06513, EC 4.2.1.46). Catalysed by dTDP-glucose 4,6-dehydratase: Tbis_2636.
  D-Glucose 6-phosphate <=> 1D-myo-Inositol 3-phosphate (R07324, EC 5.5.1.4). Catalysed by myo-inositol-1-phosphate synthase: Tbis_3568.
  1D-myo-Inositol 3-phosphate => myo-Inositol. 1D-myo-Inositol 3-phosphate + H2O <=> myo-Inositol + Orthophosphate (R01187, EC 3.1.3.25). Catalysed by myo-inositol-1(or 4)-monophosphatase: Tbis_1482, Tbis_2300.
  myo-Inositol => 2,4,6/3,5-Pentahydroxycyclohexanone. myo-Inositol + NAD+ <=> 2,4,6/3,5-Pentahydroxycyclohexanone + NADH + H+ (R01183, EC 1.1.1.18). Catalysed by myo-inositol 2-dehydrogenase / D-chiro-inositol 1-dehydrogenase: Tbis_3080.
  D-Glucose => D-Glucose 6-phosphate. ATP + D-Glucose <=> ADP + D-Glucose 6-phosphate (R00299, EC 2.7.1.2). Catalysed by glucokinase: Tbis_1308, Tbis_1673.
